Organism: Mycolicibacterium austroafricanum. Proteins placed by automatic annotation (unreviewed entries).

Sub-pathway: AMP from ADP
Step 1 of 1: adenylate kinase (EC 2.7.4.3). Genes: adk (AELLOGFF_03986, A0A5S9QHY0)
  AMP + ATP = 2 ADP [RHEA:12973]

Sub-pathway: AMP from adenine
Step 1 of 1: adenine phosphoribosyltransferase (EC 2.4.2.7). Genes: apt (AELLOGFF_02992, A0A5S9P0N9)
  AMP + diphosphate = 5-phospho-alpha-D-ribose 1-diphosphate + adenine [RHEA:16609]

Pathway: AMP biosynthesis via salvage pathway (purine metabolism) in Mycolicibacterium austroafricanum.
